Flp/Tad pili in Thiobacillus denitrificans ATCC 25259

Genome GCF_000012745.1 (Betaproteobacteria); 1 of 12 orthologous groups present.

- TadD, Flp/Tad pilus assembly pilotin TadD, contains TPR repeats (COG5010): TBD_RS01900 (WP_011310897.1, 592 aa), TBD_RS03100 (WP_011311125.1, 222 aa)
Not found in this genome: CpaA (COG4960), CpaB (COG3745), CpaC (COG4964), CpaE (COG4963), CpaF (COG4962), Flp (COG3847), RcpB (COG6008), TadB (COG4965), TadC (COG2064), TadE (COG4961), TadF (COG6007)
